AGORA2 Tessaracoccus massiliensis SIT6: Cholesterol metabolism
Organism: Tessaracoccus massiliensis SIT6
3 reactions and 2 genes.

reaction | equation | compartment | EC | gene rule | PMID
DMATT: Dimethylallyltranstransferase | Dimethylallyl diphosphate + Isopentenyl diphosphate => Geranyl diphosphate + Diphosphate | cytosol | 2.5.1.1 | unknown gene and BN1186_RS14240 and unknown genes | -
GRTT: Geranyltranstransferase | Geranyl diphosphate + Isopentenyl diphosphate => Farnesyl diphosphate + Diphosphate | cytosol | 2.5.1.10 | BN1186_RS01895 or unknown genes and BN1186_RS14240 and unknown gene) | -
FRTT: Farnesyltranstransferase | Farnesyl diphosphate + Isopentenyl diphosphate => 2-trans,6-trans,10-trans-geranylgeranyl diphosphate(3-) + Diphosphate | cytosol | 2.5.1.29 | BN1186_RS01895 or BN1186_RS14240 | -